MapMan bin: Protein modification > phosphorylation (part 3 of 3)
Species: Saccharum spontaneum
Database: MapMan bin assignment (PLAZA 5.0)
Identifier: 18.4
Parent bin: Protein modification
Child terms with annotated genes: Protein modification > phosphorylation > TKL protein kinase superfamily (1502); Protein modification > phosphorylation > protein kinase (CDC7) (3); Protein modification > phosphorylation > protein kinase (Haspin) (2); Protein modification > phosphorylation > bifunctional protein kinase and mRNA endoribonuclease (IRE) (5); Protein modification > phosphorylation > protein kinase (NAK) (10); Protein modification > phosphorylation > protein kinase (NEK) (19); Protein modification > phosphorylation > protein kinase (SCY1) (3); Protein modification > phosphorylation > protein kinase (TTK) (4); Protein modification > phosphorylation > protein kinase (ULK) (7); Protein modification > phosphorylation > protein kinase (VPS15) (2); Protein modification > phosphorylation > protein kinase (WEE) (2); Protein modification > phosphorylation > STE protein kinase superfamily (102); Protein modification > phosphorylation > protein kinase (TLK) (1); Protein modification > phosphorylation > atypical protein kinase (RIO) (7); Protein modification > phosphorylation > atypical protein kinase (ABC1) (48); Protein modification > phosphorylation > bifunctional cGMP-dependent protein kinase and phosphatase (PKG) (2); Protein modification > phosphorylation > protein tyrosine phosphatase (PTP) superfamily (23); Protein modification > phosphorylation > protein serine/threonine phosphatase superfamily (342); Protein modification > phosphorylation > protein aspartate phosphatase superfamily (60); Protein modification > phosphorylation > protein dual-specifity phosphatase families (17); Protein modification > phosphorylation > CMGC protein kinase superfamily (214); Protein modification > phosphorylation > CK protein kinase superfamily (40); Protein modification > phosphorylation > CAMK protein kinase superfamily (256); Protein modification > phosphorylation > AGC protein kinase superfamily (76); Protein modification > phosphorylation > protein kinase (Aurora) (9); Protein modification > phosphorylation > protein kinase (BUB) (3); Protein modification > phosphorylation > protein kinase (BUD32) (3)

Protein modification > phosphorylation > protein serine/threonine phosphatase superfamily, continued:
Sspon.03G0036490-1B, Sspon.03G0036490-1P, Sspon.03G0036490-2D, Sspon.03G0036490-2P, Sspon.03G0041460-2D, Sspon.03G0042300-1C, Sspon.03G0045950-1D, Sspon.04G0001440-1A, Sspon.04G0001440-2B, Sspon.04G0001440-3C, Sspon.04G0001440-4D, Sspon.04G0006060-1A, Sspon.04G0006060-2B, Sspon.04G0006060-3C, Sspon.04G0010080-1A, Sspon.04G0010080-2B, Sspon.04G0010080-3C, Sspon.04G0010080-4D, Sspon.04G0012370-1A, Sspon.04G0012370-2B, Sspon.04G0012370-3C, Sspon.04G0012370-4D, Sspon.04G0014050-1A, Sspon.04G0014050-2B, Sspon.04G0014050-3C,
Sspon.04G0014050-4D, Sspon.04G0016230-2C, Sspon.04G0016920-2B, Sspon.04G0016920-3C, Sspon.04G0016920-4D, Sspon.04G0016920-5P, Sspon.04G0018380-1A, Sspon.04G0018380-1P, Sspon.04G0018380-2C, Sspon.04G0018380-3D, Sspon.04G0019110-1A, Sspon.04G0019110-2C, Sspon.04G0019130-2C, Sspon.04G0023460-1B, Sspon.04G0023460-2C, Sspon.04G0023460-3D, Sspon.04G0030560-1C, Sspon.04G0030560-1P, Sspon.04G0030560-2P, Sspon.04G0033580-1C, Sspon.04G0033580-2D, Sspon.05G0003390-2D, Sspon.05G0004550-1A, Sspon.05G0004550-2B, Sspon.05G0004550-3C,
Sspon.05G0004550-4D, Sspon.05G0004670-1A, Sspon.05G0004670-2C, Sspon.05G0004670-3D, Sspon.05G0008380-1A, Sspon.05G0008380-2B, Sspon.05G0008380-3C, Sspon.05G0010340-1A, Sspon.05G0010340-2B, Sspon.05G0010340-3C, Sspon.05G0010340-4D, Sspon.05G0010360-1A, Sspon.05G0012150-1A, Sspon.05G0012150-2B, Sspon.05G0012150-3C, Sspon.05G0014570-1A, Sspon.05G0014570-2B, Sspon.05G0014570-2P, Sspon.05G0014570-3C, Sspon.05G0014570-4D, Sspon.05G0016870-1T, Sspon.05G0016870-2B, Sspon.05G0017110-1A, Sspon.05G0017110-2C, Sspon.05G0017110-3D,
Sspon.05G0021970-1B, Sspon.05G0021970-2C, Sspon.05G0021970-3D, Sspon.05G0032410-2D, Sspon.05G0032660-1C, Sspon.05G0034870-1C, Sspon.06G0001910-1A, Sspon.06G0001910-2B, Sspon.06G0001910-3C, Sspon.06G0001910-4D, Sspon.06G0005170-2B, Sspon.06G0005170-3C, Sspon.06G0005170-4D, Sspon.06G0005180-1A, Sspon.06G0009020-1A, Sspon.06G0009020-2B, Sspon.06G0009020-3C, Sspon.06G0012370-1A, Sspon.06G0012370-2B, Sspon.06G0012370-3C, Sspon.06G0012370-4D, Sspon.06G0016110-1A, Sspon.06G0016110-2B, Sspon.06G0016110-3C, Sspon.06G0019440-1B,
Sspon.06G0019440-1P, Sspon.06G0019440-2C, Sspon.06G0019440-3D, Sspon.06G0036190-1D, Sspon.07G0000220-1A, Sspon.07G0000220-1P, Sspon.07G0000220-2B, Sspon.07G0000220-2P, Sspon.07G0000220-3C, Sspon.07G0000740-1A, Sspon.07G0000740-2B, Sspon.07G0000740-3C, Sspon.07G0000740-4D, Sspon.07G0002550-1A, Sspon.07G0002550-1P, Sspon.07G0002550-2B, Sspon.07G0002550-2P, Sspon.07G0002550-3C, Sspon.07G0002550-4D, Sspon.07G0003250-1A, Sspon.07G0003250-1P, Sspon.07G0011050-1A, Sspon.07G0011050-2D, Sspon.07G0011710-1A, Sspon.07G0011710-2C,
Sspon.07G0012610-1A, Sspon.07G0012610-2C, Sspon.07G0013000-1A, Sspon.07G0013000-2C, Sspon.07G0013000-3D, Sspon.07G0013370-1A, Sspon.07G0013370-2B, Sspon.07G0013370-3C, Sspon.07G0013370-4D, Sspon.07G0013380-2C, Sspon.07G0014030-1P, Sspon.07G0014030-2B, Sspon.07G0014030-3C, Sspon.07G0014030-4D, Sspon.07G0015530-1A, Sspon.07G0016820-1A, Sspon.07G0025520-1B, Sspon.07G0025530-1B, Sspon.07G0026370-1B, Sspon.07G0032500-1C, Sspon.07G0032500-1P, Sspon.07G0032500-2D, Sspon.07G0037550-1D, Sspon.07G0037560-1D, Sspon.08G0001220-1A,
Sspon.08G0001220-2B, Sspon.08G0001220-3C, Sspon.08G0002450-1A, Sspon.08G0002450-1P, Sspon.08G0002450-2C, Sspon.08G0002450-3D, Sspon.08G0006290-1A, Sspon.08G0006290-2B, Sspon.08G0006290-3C, Sspon.08G0006290-4D, Sspon.08G0006310-1A, Sspon.08G0006590-1A, Sspon.08G0006590-2B, Sspon.08G0006590-3C, Sspon.08G0006590-4D, Sspon.08G0006940-1A, Sspon.08G0006940-1P, Sspon.08G0006940-2C, Sspon.08G0006940-2P, Sspon.08G0007200-1A, Sspon.08G0007200-4D, Sspon.08G0009360-1A, Sspon.08G0009510-1A, Sspon.08G0009510-2C, Sspon.08G0009510-3D,
Sspon.08G0014010-1A, Sspon.08G0014010-1P, Sspon.08G0014010-3D, Sspon.08G0016530-2B, Sspon.08G0020800-1B, Sspon.08G0020800-2C, Sspon.08G0020800-3D, Sspon.08G0022960-1B, Sspon.08G0022970-1B, Sspon.08G0022970-1P, Sspon.08G0022970-1T, Sspon.08G0022970-2D, Sspon.08G0024200-1B, Sspon.08G0024200-2D, Sspon.08G0026240-1C, Sspon.08G0028430-1D, Sspon.08G0030070-1D

Protein modification > phosphorylation > protein aspartate phosphatase superfamily (60):
Sspon.07G0014210-4D, Sspon.03G0009550-2C, Sspon.03G0029040-1B, Sspon.03G0010910-2B, Sspon.01G0028510-2B, Sspon.03G0029040-1P, Sspon.07G0004450-2D, Sspon.03G0010910-1A, Sspon.07G0011080-3C, Sspon.04G0024250-1T, Sspon.07G0011080-2B, Sspon.03G0010910-4D, Sspon.05G0027640-2C, Sspon.06G0014600-1A, Sspon.04G0001580-2D, Sspon.04G0024250-3D, Sspon.08G0004870-3C, Sspon.06G0014600-2C, Sspon.02G0039680-1B, Sspon.03G0005870-2C, Sspon.02G0025800-1A, Sspon.08G0004870-1A, Sspon.03G0029720-1P, Sspon.02G0052620-1C, Sspon.07G0014210-3C,
Sspon.04G0024250-2P, Sspon.03G0029040-3D, Sspon.07G0014210-2B, Sspon.03G0005890-2B, Sspon.05G0027640-3D, Sspon.07G0004450-1A, Sspon.03G0009550-1A, Sspon.07G0014210-1A, Sspon.05G0027640-1B, Sspon.03G0039980-1C, Sspon.03G0039980-2D, Sspon.07G0011080-1A, Sspon.03G0029720-1B, Sspon.02G0025790-1A, Sspon.03G0029720-2C, Sspon.03G0005890-1A, Sspon.03G0029360-1B, Sspon.04G0024250-1B, Sspon.03G0010910-3C, Sspon.01G0028510-1P, Sspon.08G0004870-2B, Sspon.08G0004870-4D, Sspon.04G0024250-2C, Sspon.07G0006070-1A, Sspon.02G0039680-2C,
Sspon.03G0029360-2D, Sspon.02G0025770-3C, Sspon.07G0024140-2D, Sspon.01G0028510-1A, Sspon.04G0001580-1A, Sspon.03G0029710-2C, Sspon.03G0029040-2C, Sspon.03G0005870-1A, Sspon.04G0024250-1P, Sspon.07G0024140-1B

Protein modification > phosphorylation > protein dual-specifity phosphatase families (17):
- Sspon.08G0009150-1A
- Sspon.07G0015190-1A
- Sspon.03G0014530-2B
- Sspon.07G0027030-1B
- Sspon.04G0004800-1A
- Sspon.05G0030220-3D
- Sspon.03G0015380-3C
- Sspon.04G0004800-4D
- Sspon.04G0004800-2B
- Sspon.03G0014530-1A
- Sspon.04G0004800-3C
- Sspon.03G0015380-1A
- Sspon.01G0046270-2D
- Sspon.07G0027030-2C
- Sspon.08G0009150-4D
- Sspon.03G0015380-2B
- Sspon.01G0046270-1B

Protein modification > phosphorylation > CMGC protein kinase superfamily (214):
Sspon.01G0027240-1A, Sspon.01G0049430-2D, Sspon.03G0000140-2C, Sspon.01G0027600-3D, Sspon.01G0014510-2C, Sspon.05G0003930-1P, Sspon.07G0023210-3D, Sspon.07G0008640-1A, Sspon.03G0000140-1A, Sspon.05G0028630-2D, Sspon.07G0024110-1B, Sspon.03G0014190-2B, Sspon.04G0018870-3C, Sspon.01G0027330-1A, Sspon.03G0023400-1A, Sspon.03G0023400-3D, Sspon.07G0023210-1B, Sspon.02G0032660-1A, Sspon.04G0011080-2B, Sspon.07G0014060-2B, Sspon.05G0003930-2B, Sspon.01G0001080-2D, Sspon.06G0010170-1A, Sspon.04G0019830-3C, Sspon.07G0008640-3D,
Sspon.03G0010350-2B, Sspon.08G0008450-2B, Sspon.02G0007770-1T, Sspon.05G0003930-3C, Sspon.04G0005500-3D, Sspon.07G0005640-3D, Sspon.03G0017660-1A, Sspon.06G0013010-4D, Sspon.02G0007100-1A, Sspon.08G0014700-1P, Sspon.01G0052190-1P, Sspon.07G0023210-2C, Sspon.04G0005500-1A, Sspon.05G0003930-1A, Sspon.04G0024860-2C, Sspon.01G0014780-1A, Sspon.08G0008450-3C, Sspon.02G0025720-2B, Sspon.04G0018870-2P, Sspon.02G0004140-3C, Sspon.01G0049430-1B, Sspon.03G0023610-1A, Sspon.04G0011080-3D, Sspon.02G0001430-1A, Sspon.04G0024860-1B,
Sspon.07G0008780-3D, Sspon.03G0014190-1A, Sspon.06G0010170-2C, Sspon.02G0007100-2P, Sspon.03G0023400-2C, Sspon.01G0031010-1A, Sspon.03G0014190-3C, Sspon.03G0003400-3D, Sspon.07G0034190-1C, Sspon.03G0023610-1P, Sspon.02G0007770-1A, Sspon.04G0024860-3D, Sspon.08G0008450-1A, Sspon.04G0018870-1A, Sspon.03G0017660-3C, Sspon.04G0018870-4D, Sspon.02G0007770-2P, Sspon.01G0001080-1A, Sspon.04G0018870-1P, Sspon.02G0004140-2B, Sspon.03G0023610-2B, Sspon.08G0014700-3D, Sspon.01G0047740-2D, Sspon.02G0001430-1P, Sspon.06G0001870-3C,
Sspon.03G0009560-2P, Sspon.06G0001870-1P, Sspon.03G0017660-4D, Sspon.06G0010170-3D, Sspon.04G0019830-2B, Sspon.01G0054010-1C, Sspon.01G0027600-2B, Sspon.02G0001430-4P, Sspon.07G0024150-1B, Sspon.01G0031010-2B, Sspon.02G0007770-4D, Sspon.01G0028760-3D, Sspon.02G0018960-3D, Sspon.04G0014470-3C, Sspon.07G0020400-1A, Sspon.05G0028630-1B, Sspon.06G0001870-1T, Sspon.01G0027330-2B, Sspon.04G0005590-4D, Sspon.07G0034190-2D, Sspon.04G0009060-1P, Sspon.01G0001070-2B, Sspon.01G0027240-2B, Sspon.07G0005640-1A, Sspon.07G0008780-1A,
Sspon.03G0010740-2P, Sspon.06G0005270-3D, Sspon.06G0013010-2B, Sspon.07G0008780-1T, Sspon.01G0031010-3D, Sspon.01G0013460-1A, Sspon.08G0014700-1A, Sspon.03G0023610-4D, Sspon.07G0008640-2B, Sspon.07G0017760-1A, Sspon.04G0014470-4D, Sspon.03G0003400-2B, Sspon.05G0028120-3D, Sspon.04G0019830-4D, Sspon.05G0008090-1A, Sspon.03G0009560-1A, Sspon.04G0009060-1A, Sspon.04G0014470-1P, Sspon.07G0002890-1A, Sspon.01G0027600-1P, Sspon.03G0015710-4D, Sspon.01G0020370-2B, Sspon.01G0013460-2B, Sspon.04G0014470-2B, Sspon.03G0023610-3C,
Sspon.06G0010170-2P, Sspon.01G0027330-4D, Sspon.02G0001430-3P, Sspon.08G0019230-2C, Sspon.02G0007770-3P, Sspon.07G0001530-2C, Sspon.01G0013460-3C, Sspon.01G0032680-1A, Sspon.06G0013010-1T, Sspon.02G0032660-2B, Sspon.08G0008450-1P, Sspon.03G0029750-1B, Sspon.01G0013460-4D, Sspon.07G0001530-3D, Sspon.07G0001990-1A, Sspon.02G0007100-2C, Sspon.03G0009560-4D, Sspon.04G0011080-1A, Sspon.08G0002270-2B, Sspon.01G0014780-4D, Sspon.04G0014470-1A, Sspon.03G0010740-1P, Sspon.04G0024860-1P, Sspon.08G0002270-1A, Sspon.03G0000150-2C,
Sspon.03G0010740-3P, Sspon.02G0001430-2B, Sspon.03G0010350-1A, Sspon.04G0018870-3P, Sspon.03G0017660-2B, Sspon.03G0009560-1P, Sspon.03G0015710-1A, Sspon.01G0028760-2B, Sspon.07G0013510-3D, Sspon.01G0052190-1C, Sspon.01G0054010-2D, Sspon.02G0004140-1A, Sspon.02G0025720-1A, Sspon.02G0025720-3D, Sspon.06G0001870-2B, Sspon.04G0019830-1A, Sspon.07G0005640-2C, Sspon.03G0009560-2B, Sspon.01G0027330-3C, Sspon.02G0001430-3C, Sspon.02G0007770-2B, Sspon.08G0003340-3C, Sspon.02G0001430-4D, Sspon.07G0002890-1P, Sspon.03G0015710-3C,
Sspon.02G0007100-1P, Sspon.02G0001430-2P, Sspon.01G0045720-1B, Sspon.06G0001870-2P, Sspon.06G0013010-3C, Sspon.04G0009060-2B, Sspon.07G0005640-1P, Sspon.02G0032710-1A, Sspon.07G0024110-2C, Sspon.07G0023220-1B, Sspon.08G0014700-2B, Sspon.01G0020370-1A, Sspon.04G0005590-1A, Sspon.02G0007770-1P, Sspon.01G0014780-3C, Sspon.07G0013510-2B, Sspon.07G0001990-2D, Sspon.02G0007770-3C, Sspon.07G0002890-2B, Sspon.07G0014060-1A, Sspon.08G0014700-1T, Sspon.01G0027600-1A, Sspon.03G0000130-1A, Sspon.04G0018440-2B, Sspon.06G0010170-1P,
Sspon.06G0013010-1A, Sspon.01G0028760-1A, Sspon.07G0017760-2B, Sspon.03G0009560-3C, Sspon.01G0014780-2B, Sspon.07G0017760-3C, Sspon.03G0044930-1D, Sspon.08G0003320-3D, Sspon.05G0028120-1B, Sspon.03G0003400-1A, Sspon.05G0008090-2B, Sspon.01G0001070-3C, Sspon.01G0052190-2D, Sspon.03G0000130-2C

Protein modification > phosphorylation > CK protein kinase superfamily (40):
- Sspon.01G0019360-1A
- Sspon.01G0019360-2C
- Sspon.01G0019360-3D
- Sspon.01G0048730-1B
- Sspon.01G0048730-2D
- Sspon.02G0023720-1A
- Sspon.02G0023720-2B
- Sspon.02G0023720-3C
- Sspon.02G0023720-4D
- Sspon.02G0052940-2D
- Sspon.03G0006630-1A
- Sspon.03G0006630-1P
- Sspon.03G0006630-2B
- Sspon.03G0006630-2P
- Sspon.03G0006630-3D
- Sspon.03G0007960-1A
- Sspon.03G0007960-3D
- Sspon.03G0012930-1A
- Sspon.03G0023180-1A
- Sspon.03G0023180-2B
- Sspon.03G0030830-1B
- Sspon.03G0030830-2C
- Sspon.03G0030830-3D
- Sspon.03G0030860-2C
- Sspon.03G0037440-1B
- Sspon.03G0037440-2D
- Sspon.04G0013250-2B
- Sspon.04G0021810-1B
- Sspon.04G0024460-1B
- Sspon.04G0024460-1P
- Sspon.04G0024460-2C
- Sspon.04G0024460-3D
- Sspon.04G0030990-1C
- Sspon.04G0030990-2D
- Sspon.07G0000130-1A
- Sspon.07G0000130-1P
- Sspon.07G0000130-2B
- Sspon.07G0000130-3D
- Sspon.07G0011140-1A
- Sspon.07G0024900-1B

Protein modification > phosphorylation > CAMK protein kinase superfamily (256):
Sspon.01G0001730-1A, Sspon.03G0023620-3C, Sspon.01G0050220-1B, Sspon.04G0006070-2P, Sspon.05G0018290-2B, Sspon.01G0029900-2P, Sspon.02G0037280-2C, Sspon.05G0013010-3C, Sspon.02G0029960-1A, Sspon.08G0006260-1A, Sspon.03G0006080-2B, Sspon.01G0029900-1A, Sspon.01G0001600-1A, Sspon.01G0039160-2C, Sspon.04G0006070-3P, Sspon.08G0001450-3C, Sspon.01G0040990-2C, Sspon.07G0016900-2C, Sspon.01G0025390-1A, Sspon.01G0040990-3D, Sspon.02G0025200-3D, Sspon.01G0029900-1P, Sspon.03G0011050-2B, Sspon.01G0010490-2P, Sspon.04G0006070-4D,
Sspon.07G0001090-2B, Sspon.02G0012830-1P, Sspon.05G0006280-1P, Sspon.02G0033090-2C, Sspon.08G0001450-2B, Sspon.03G0006080-3C, Sspon.03G0015890-2B, Sspon.02G0004840-2B, Sspon.06G0005650-1A, Sspon.04G0006070-1P, Sspon.04G0024430-1B, Sspon.07G0030560-2D, Sspon.04G0006070-3C, Sspon.07G0006080-3P, Sspon.07G0019250-1A, Sspon.07G0022730-2C, Sspon.04G0017790-1A, Sspon.06G0002090-1A, Sspon.08G0001680-1P, Sspon.06G0005650-1P, Sspon.02G0006720-3C, Sspon.07G0005180-1A, Sspon.01G0023360-1P, Sspon.08G0001450-4D, Sspon.06G0003350-1A,
Sspon.03G0012400-3C, Sspon.01G0009190-1A, Sspon.01G0021220-1A, Sspon.03G0007230-1A, Sspon.05G0021220-3C, Sspon.05G0006280-2B, Sspon.04G0006070-1A, Sspon.01G0045990-1B, Sspon.02G0025200-1A, Sspon.05G0024530-2C, Sspon.06G0033070-1D, Sspon.05G0021220-2B, Sspon.04G0001030-2C, Sspon.05G0020210-2B, Sspon.02G0033090-1B, Sspon.03G0007230-2B, Sspon.07G0003570-1A, Sspon.01G0034400-1B, Sspon.07G0017220-1P, Sspon.03G0015890-3C, Sspon.05G0024530-1B, Sspon.01G0011360-1A, Sspon.05G0021220-2P, Sspon.07G0003540-1P, Sspon.02G0000740-2C,
Sspon.07G0001090-3D, Sspon.05G0018290-1A, Sspon.08G0016750-1A, Sspon.07G0001100-1T, Sspon.02G0030120-1A, Sspon.03G0006080-4D, Sspon.08G0006260-3C, Sspon.05G0006280-3C, Sspon.02G0012830-2C, Sspon.01G0039160-1P, Sspon.07G0022730-1P, Sspon.04G0001030-3D, Sspon.02G0037890-3D, Sspon.04G0019450-1A, Sspon.03G0003630-2B, Sspon.07G0022730-1B, Sspon.01G0010490-1P, Sspon.04G0019450-2D, Sspon.07G0004410-1A, Sspon.02G0033090-3D, Sspon.08G0001680-1A, Sspon.03G0010600-2B, Sspon.05G0021220-4D, Sspon.07G0017220-3C, Sspon.01G0011360-4D,
Sspon.05G0020210-1P, Sspon.01G0010490-3P, Sspon.03G0042180-1C, Sspon.01G0014770-3D, Sspon.05G0018290-3C, Sspon.08G0016750-2B, Sspon.08G0006260-4D, Sspon.03G0006080-1A, Sspon.05G0018290-1P, Sspon.03G0011050-1A, Sspon.07G0017220-2P, Sspon.08G0020630-1B, Sspon.07G0017220-4D, Sspon.03G0013670-1A, Sspon.01G0025390-3D, Sspon.02G0024240-1A, Sspon.06G0005650-3C, Sspon.07G0005230-1A, Sspon.07G0005230-2B, Sspon.02G0000730-1A, Sspon.07G0005180-3C, Sspon.01G0030900-1A, Sspon.01G0062050-1D, Sspon.01G0058290-1P, Sspon.02G0024240-1P,
Sspon.07G0017220-1A, Sspon.06G0002090-3C, Sspon.03G0012400-1A, Sspon.01G0034400-2D, Sspon.05G0011250-2P, Sspon.02G0004840-4D, Sspon.01G0009190-3D, Sspon.01G0021220-2B, Sspon.03G0013670-3C, Sspon.05G0011250-2B, Sspon.05G0020210-2P, Sspon.07G0020730-3D, Sspon.05G0012300-2D, Sspon.04G0006070-2B, Sspon.02G0006720-4D, Sspon.07G0003550-1A, Sspon.01G0001600-2D, Sspon.02G0012830-3D, Sspon.05G0036030-1C, Sspon.03G0015890-1A, Sspon.01G0011360-1P, Sspon.02G0037890-2C, Sspon.07G0034550-2D, Sspon.04G0034980-1P, Sspon.01G0001730-2B,
Sspon.05G0024530-3D, Sspon.07G0017220-4P, Sspon.07G0006080-1A, Sspon.01G0033510-1P, Sspon.05G0013010-4D, Sspon.02G0030120-2B, Sspon.07G0006080-2P, Sspon.02G0006720-1A, Sspon.02G0003320-1A, Sspon.01G0023360-1A, Sspon.01G0050220-2C, Sspon.01G0010490-1A, Sspon.02G0006720-2B, Sspon.03G0002080-1A, Sspon.03G0023620-4D, Sspon.07G0001090-1A, Sspon.01G0011360-3C, Sspon.01G0011360-2B, Sspon.05G0004600-2B, Sspon.04G0017790-2B, Sspon.04G0017790-3C, Sspon.05G0006280-4D, Sspon.06G0003350-4D, Sspon.02G0004840-3C, Sspon.02G0000730-2C,
Sspon.02G0042500-1B, Sspon.03G0010600-1P, Sspon.04G0006070-1T, Sspon.05G0011250-1P, Sspon.01G0030900-3D, Sspon.05G0006280-2P, Sspon.04G0017790-2P, Sspon.02G0012830-2P, Sspon.07G0030560-1C, Sspon.03G0012400-2B, Sspon.01G0017630-1A, Sspon.03G0003630-1A, Sspon.05G0011250-1A, Sspon.03G0023630-3C, Sspon.01G0009190-2B, Sspon.03G0003630-3C, Sspon.04G0029000-2C, Sspon.04G0006070-4P, Sspon.02G0037890-1B, Sspon.02G0047070-2D, Sspon.01G0025390-1P, Sspon.01G0039160-3D, Sspon.03G0011050-3C, Sspon.01G0061760-1D, Sspon.01G0033510-2D,
Sspon.05G0020210-1A, Sspon.06G0005650-2B, Sspon.02G0024240-2B, Sspon.02G0004840-1A, Sspon.02G0012830-1A, Sspon.05G0005360-1A, Sspon.06G0003350-2B, Sspon.01G0009200-3D, Sspon.07G0003540-1A, Sspon.07G0020730-2C, Sspon.04G0017790-1P, Sspon.05G0013010-2B, Sspon.05G0018290-2P, Sspon.03G0000380-1P, Sspon.07G0006080-2B, Sspon.01G0010490-2B, Sspon.06G0005650-4D, Sspon.01G0039160-2P, Sspon.08G0016750-3D, Sspon.05G0020210-4D, Sspon.08G0001680-2C, Sspon.06G0002090-2B, Sspon.05G0011250-3C, Sspon.04G0034980-2P, Sspon.03G0007230-3D,
Sspon.05G0006280-1A, Sspon.03G0023620-1A, Sspon.03G0023620-2B, Sspon.01G0033510-1A, Sspon.03G0007230-1P, Sspon.01G0052740-2D, Sspon.01G0001730-1P, Sspon.03G0007230-3P, Sspon.03G0007230-2P, Sspon.03G0045840-1D, Sspon.05G0005370-2B, Sspon.01G0014770-2C, Sspon.02G0024240-3C, Sspon.01G0061760-1P, Sspon.08G0006260-2B, Sspon.03G0000380-1A, Sspon.08G0001450-1A, Sspon.01G0010490-3C, Sspon.06G0003350-3C, Sspon.02G0047070-1P, Sspon.04G0034980-1D, Sspon.03G0000380-2D, Sspon.01G0052740-1C, Sspon.05G0039850-1D, Sspon.02G0030120-3D,
Sspon.07G0006080-1P, Sspon.03G0013670-2B, Sspon.03G0011050-4D, Sspon.05G0013010-1A, Sspon.07G0004410-2D, Sspon.07G0017220-2B

Protein modification > phosphorylation > AGC protein kinase superfamily (76):
Sspon.02G0011740-2B, Sspon.03G0044450-1C, Sspon.01G0006660-1A, Sspon.02G0027150-1A, Sspon.02G0045490-3D, Sspon.05G0005970-1A, Sspon.05G0026770-3D, Sspon.02G0011740-3C, Sspon.03G0022650-3D, Sspon.02G0027150-2B, Sspon.05G0008010-3C, Sspon.05G0005970-3C, Sspon.01G0009000-3C, Sspon.07G0004540-4D, Sspon.02G0012220-3C, Sspon.02G0012220-1A, Sspon.02G0030950-1A, Sspon.03G0044450-2D, Sspon.08G0009660-1A, Sspon.01G0009000-4D, Sspon.07G0004540-3C, Sspon.07G0025180-1P, Sspon.01G0019340-1P, Sspon.08G0021280-2C, Sspon.08G0009660-2D,
Sspon.05G0026770-1P, Sspon.02G0011740-4D, Sspon.05G0008010-4D, Sspon.05G0008010-1A, Sspon.05G0005970-4D, Sspon.01G0041060-1B, Sspon.01G0014400-1A, Sspon.07G0025180-3D, Sspon.02G0012220-2B, Sspon.01G0019340-1A, Sspon.02G0011740-1A, Sspon.01G0026770-3D, Sspon.04G0022810-2C, Sspon.03G0022650-2C, Sspon.02G0030950-3C, Sspon.02G0045490-1B, Sspon.04G0022810-1B, Sspon.01G0009000-1A, Sspon.01G0041060-3D, Sspon.01G0026770-2C, Sspon.01G0026770-1A, Sspon.02G0027150-4D, Sspon.05G0008010-2B, Sspon.02G0027150-1T, Sspon.05G0029580-1B,
Sspon.02G0012220-4D, Sspon.08G0021280-1B, Sspon.07G0025180-1B, Sspon.07G0004540-2B, Sspon.03G0036430-1B, Sspon.05G0026770-2C, Sspon.07G0035670-1D, Sspon.03G0005130-1A, Sspon.01G0009000-3P, Sspon.07G0004540-1A, Sspon.03G0022650-1P, Sspon.01G0019340-2B, Sspon.01G0041060-2C, Sspon.05G0029580-3D, Sspon.04G0022810-3D, Sspon.01G0009000-1P, Sspon.03G0022650-1A, Sspon.05G0026770-1B, Sspon.02G0030950-4D, Sspon.05G0005970-2B, Sspon.02G0045490-2C, Sspon.07G0022800-1B, Sspon.01G0014400-1P, Sspon.02G0030950-2B, Sspon.03G0005130-2C,
Sspon.01G0009000-2B

Protein modification > phosphorylation > protein kinase (Aurora) (9):
- Sspon.01G0028790-1A
- Sspon.01G0028790-1P
- Sspon.03G0036690-1B
- Sspon.03G0036690-2C
- Sspon.04G0008330-1A
- Sspon.04G0008330-2C
- Sspon.04G0008380-3D
- Sspon.07G0014670-1A
- Sspon.07G0014670-3D

Protein modification > phosphorylation > protein kinase (BUB) (3):
- Sspon.02G0006870-2B
- Sspon.02G0006870-3C
- Sspon.02G0006870-1A

Protein modification > phosphorylation > protein kinase (BUD32) (3):
Sspon.01G0043260-1B, Sspon.01G0043260-2D, Sspon.01G0054800-1C
